MapMan bin: Nucleotide metabolism > purines > GMP biosynthesis > AMP deaminase activities
Species: Amborella trichopoda
Database: MapMan bin assignment (PLAZA 5.0)
Identifier: 6.1.2.1
Parent bin: Nucleotide metabolism > purines > GMP biosynthesis
Child terms with annotated genes: Nucleotide metabolism > purines > GMP biosynthesis > AMP deaminase activities > membrane-associated AMP deaminase (FAC1) (2); Nucleotide metabolism > purines > GMP biosynthesis > AMP deaminase activities > N6-methylated-AMP deaminase (MAPDA/ADAL) (1)

Nucleotide metabolism > purines > GMP biosynthesis > AMP deaminase activities > membrane-associated AMP deaminase (FAC1) (2):
ATR0665G373, ATR0681G233

Nucleotide metabolism > purines > GMP biosynthesis > AMP deaminase activities > N6-methylated-AMP deaminase (MAPDA/ADAL) (1):
- ATR0752G010
